Organism: Marixanthomonas spongiae. Proteins placed by automatic annotation (unreviewed entries).

Other members. Genes: DDV96_06890 (A0A2U0I206)

Pathway: UDP-alpha-D-xylose biosynthesis (nucleotide-sugar biosynthesis) in Marixanthomonas spongiae.
